L-cysteine biosynthesis in Geobacillus thermopakistaniensis

Class: Amino-acid biosynthesis. Proteins placed by automatic annotation (unreviewed entries).

Sub-pathway: L-cysteine from L-serine
Step 1 of 2: serine O-acetyltransferase (EC 2.3.1.30). Genes: T260_02065 (A0A7U9JDI5)
  L-serine + acetyl-CoA = O-acetyl-L-serine + CoA [RHEA:24560]
Step 2 of 2: cysteine synthase (EC 2.5.1.47). Genes: T260_16490 (A0A7U9J8L2), T260_17250 (A0A7U9P4K9)
  O-acetyl-L-serine + hydrogen sulfide = L-cysteine + acetate [RHEA:14829]
